One subsystem of AGORA2 Gracilibacillus timonensis CSUR P2481, a genome-scale metabolic model of Gracilibacillus timonensis CSUR P2481, version 2.01: 18 reactions and 13 genes.
Reactions are grouped by the subsystem they have in other AGORA2 strains.

1. aconitase (half-reaction A, Citrate hydro-lyase), EC 4.2.1.3
   Citrate <=> cis-Aconitate + Water  (cytoplasm)
   Genes: BN6556_RS14270 or BN6556_RS16900
   MetaNetX MNXR443

2. aconitase (half-reaction B, Isocitrate hydro-lyase), EC 4.2.1.3
   cis-Aconitate + Water <=> Isocitrate  (cytoplasm)
   Genes: BN6556_RS14270 or BN6556_RS16900
   MetaNetX MNXR30609

3. Oxaloacetate synthase, reversible, EC 2.3.3.1, 2.3.3.3, 4.1.3.7
   Citrate + Coenzyme A + proton <=> Acetyl-CoA + Water + Oxaloacetate  (cytoplasm)
   Genes: BN6556_RS18960
   MetaNetX MNXR1298

4. Malate Dehydrogenase, EC 1.1.1.299, 1.1.1.37
   L-malate + Nicotinamide adenine dinucleotide <=> proton + Nicotinamide adenine dinucleotide - reduced + Oxaloacetate  (cytoplasm)
   Genes: BN6556_RS18950
   Rhea 21435; KEGG R00342; MetaNetX MNXR101439

5. succinate dehyrdogenase, EC 1.3.99.1
   Flavin adenine dinucleotide reduced + Ubiquinone-8 <=> Flavin adenine dinucleotide oxidized + Ubiquinol-8  (cytoplasm)
   Genes: BN6556_RS18675
   MetaNetX MNXR84240

6. 3-Carboxy-1-hydroxypropyl-ThPP:lipoamide, EC 1.2.4.2
   3-Carboxy-1-hydroxypropyl-ThPP + lipoamide <=> S-Succinyldihydrolipoamide + Thiamine diphosphate  (cytoplasm)
   Genes: BN6556_RS12125
   MetaNetX MNXR79613

7. 2-oxoglutarate dehydrogenase, EC 1.2.4.2
   2-Oxoglutarate + proton + Thiamine diphosphate => 3-Carboxy-1-hydroxypropyl-ThPP + Carbon dioxide  (cytoplasm)
   Genes: BN6556_RS12125
   MetaNetX MNXR70375

8. fumarate reductase, EC 1.3.99.1
   Fumarate + Menaquinol 8 => Menaquinone 8 + Succinate  (cytoplasm)
   Genes: BN6556_RS18675
   MetaNetX MNXR26704

9. Malate dehydrogenase (menaquinone 8 as acceptor), EC 1.1.5.4
   L-malate + Menaquinone 8 => Menaquinol 8 + Oxaloacetate  (cytoplasm)
   Genes: BN6556_RS03435
   MetaNetX MNXR26688

10. succinate dehydrogenase, EC 1.3.5.2
   Flavin adenine dinucleotide oxidized + Succinate <=> Flavin adenine dinucleotide reduced + Fumarate  (cytoplasm)
   Genes: BN6556_RS18675
   MetaNetX MNXR82874

11. fumarate reductase, EC 1.3.99.1
   2-Demethylmenaquinol 8 + Fumarate => 2-Demethylmenaquinone 8 + Succinate  (cytoplasm)
   Genes: BN6556_RS18675
   MetaNetX MNXR69006

12. succinate dehydrogenase (irreversible), EC 1.3.5.2
   Ubiquinone-8 + Succinate => Fumarate + Ubiquinol-8  (cytoplasm)
   Genes: BN6556_RS18675 or BN6556_RS18665 or BN6556_RS18670
   MetaNetX MNXR69008

13. fumarate reductase, EC 1.3.99.1
   Fumarate + Ubiquinol-8 => Ubiquinone-8 + Succinate  (cytoplasm)

14. succinyl-CoA synthetase (ADP-forming), EC 6.2.1.5
   ATP + Coenzyme A + Succinate <=> ADP + hydrogenphosphate + Succinyl-CoA  (cytoplasm)
   Genes: BN6556_RS17480 and BN6556_RS17485
   MetaNetX MNXR4958

15. succinyl-CoA:enzyme N6-(dihydrolipoyl)lysine S-succinyltransferase, irreversible
   dihydrolipoamide + Succinyl-CoA => S-Succinyldihydrolipoamide + Coenzyme A  (cytoplasm)
   Genes: BN6556_RS12130

16. Fumarase, EC 4.2.1.2
   Fumarate + Water <=> L-malate  (cytoplasm)
   Genes: BN6556_RS12375
   Rhea 12463; KEGG R01082; MetaNetX MNXR99705

17. (S)-Malate:FAD oxidoreductase, irreversible
   Flavin adenine dinucleotide oxidized + L-malate => Flavin adenine dinucleotide reduced + Oxaloacetate  (cytoplasm)
   Genes: BN6556_RS03435

18. Malate dehydrogenase (ubiquinone 8 as acceptor), EC 1.1.5.4
   L-malate + Ubiquinone-8 => Oxaloacetate + Ubiquinol-8  (cytoplasm)
   Genes: BN6556_RS03435
   MetaNetX MNXR69427

Subsystem: Citric acid cycle